Organism: Halosegnis sp. DT85, genome GCF_029338355.1 (Euryarchaeota); 2 of 3 orthologous groups of one pathway present.

- LipA, Lipoate synthase (COG0320; EC 2.8.1.8): P2T37_RS06120 (WP_276235913.1, 313 aa)
- LplA, Lipoate-protein ligase A (COG0095; EC 6.3.1.20): P2T37_RS05195 (WP_276235726.1, 269 aa), P2T37_RS06700 (WP_276236024.1, 225 aa)
Not found in this genome: LipB (COG0321)

Pathway or system: Lipoate biosynthesis.
